A KEGG organism pathway
Organism: Thalassovita gelatinovora (Prokaryotes > Bacteria > Alphaproteobacteria > Thalassovita)
Genes are placed on KEGG's reference pathway by orthology. The organism may not use every step.

Reaction sequence 1 (genes listed for only part of it):
1. Acetyl-CoA => Malonyl-CoA. ATP + Acetyl-CoA + HCO3- <=> ADP + Orthophosphate + Malonyl-CoA (R00742, EC 6.4.1.2). Catalysed by acetyl-CoA carboxylase, biotin carboxylase subunit: accC (HFZ77_05150), HFZ77_14990; acetyl-CoA carboxylase carboxyl transferase subunit alpha: HFZ77_14895; acetyl-CoA carboxylase carboxyl transferase subunit beta: HFZ77_09445; acetyl-CoA carboxylase biotin carboxyl carrier protein: accB (HFZ77_05145), HFZ77_14995.
2. Malonyl-CoA => 3-Oxopropanoate. Reaction R00740. No gene is listed for this step.
3. 3-Oxopropanoate => 3-Hydroxypropanoate. Reaction R09289. No gene is listed for this step.
4. 3-Hydroxypropanoate => 3-Hydroxypropionyl-CoA. Reaction R09286. No gene is listed for this step.
5. 3-Hydroxypropionyl-CoA => Propenoyl-CoA. Reaction R03045. No gene is listed for this step.
6. Propenoyl-CoA => Propanoyl-CoA. Reaction R00919. No gene is listed for this step.
7. Propanoyl-CoA => (S)-Methylmalonyl-CoA. Reaction R01859. No gene is listed for this step.
8. (S)-Methylmalonyl-CoA => (R)-Methylmalonyl-CoA. (R)-Methylmalonyl-CoA <=> (S)-Methylmalonyl-CoA (R02765, EC 5.1.99.1). Catalysed by methylmalonyl-CoA/ethylmalonyl-CoA epimerase: mce (HFZ77_08955).
9. (R)-Methylmalonyl-CoA <=> Succinyl-CoA (R00833, EC 5.4.99.2). Catalysed by methylmalonyl-CoA mutase: scpA (HFZ77_06920).
10. Succinyl-CoA => Succinate. Reaction R00406. No gene is listed for this step.
11. Succinate <=> Fumarate. Quinone + Succinate <=> Hydroquinone + Fumarate (R02164, EC 1.3.5.1). Catalysed by succinate dehydrogenase flavoprotein subunit: HFZ77_08385; succinate dehydrogenase iron-sulfur subunit: HFZ77_08375; succinate dehydrogenase cytochrome b subunit: sdhC (HFZ77_08395); succinate dehydrogenase membrane anchor subunit: sdhD (HFZ77_08390).
12. Fumarate <=> (S)-Malate. (S)-Malate <=> Fumarate + H2O (R01082, EC 4.2.1.2). Catalysed by fumarate hydratase, class II: fumC (HFZ77_00850).
13. (S)-Malate => L-Malyl-CoA. Reaction R00406. No gene is listed for this step.
14. L-Malyl-CoA <=> Acetyl-CoA + Glyoxylate (R00473, EC 4.1.3.24). Catalysed by malyl-CoA/(S)-citramalyl-CoA lyase: HFZ77_14905.
15. From the product of step 6: Propanoyl-CoA => L-erythro-3-Methylmalyl-CoA. Propanoyl-CoA + Glyoxylate <=> L-erythro-3-Methylmalyl-CoA (R00934, EC 4.1.3.24). Catalysed by malyl-CoA/(S)-citramalyl-CoA lyase: HFZ77_14905.
16. L-erythro-3-Methylmalyl-CoA => 2-Methylfumaryl-CoA. L-erythro-3-Methylmalyl-CoA <=> 2-Methylfumaryl-CoA + H2O (R05076, EC 4.2.1.148). Catalysed by 2-methylfumaryl-CoA hydratase: HFZ77_08400.
17. 2-Methylfumaryl-CoA => 3-Methylfumaryl-CoA. Reaction R09283. No gene is listed for this step.
18. 3-Methylfumaryl-CoA => (3S)-Citramalyl-CoA. 3-Methylfumaryl-CoA + H2O <=> (3S)-Citramalyl-CoA (R09282, EC 4.2.1.153). Catalysed by 3-methylfumaryl-CoA hydratase: HFZ77_10300, HFZ77_15560.
19. (3S)-Citramalyl-CoA <=> Acetyl-CoA + Pyruvate (R00237, EC 4.1.3.25). Catalysed by malyl-CoA/(S)-citramalyl-CoA lyase: HFZ77_14905.

Reaction sequence 2 (genes listed for only part of it):
1. Acetyl-CoA => Pyruvate. Reaction R01196 or R10866. No gene is listed for this step.
2. Pyruvate => Phosphoenolpyruvate. ATP + Pyruvate + H2O <=> AMP + Phosphoenolpyruvate + Orthophosphate (R00199, EC 2.7.9.2). Catalysed by pyruvate, water dikinase: ppsA (HFZ77_18495). Alternatively: ATP + Pyruvate + Orthophosphate <=> AMP + Phosphoenolpyruvate + Diphosphate (R00206, EC 2.7.9.1). Catalysed by pyruvate, orthophosphate dikinase: HFZ77_05475.
3. Phosphoenolpyruvate => Oxaloacetate. Reaction R00345. No gene is listed for this step.
* Alternative to steps 2-3: Pyruvate => Oxaloacetate. ATP + Pyruvate + HCO3- <=> ADP + Orthophosphate + Oxaloacetate (R00344, EC 6.4.1.1). Catalysed by pyruvate carboxylase: HFZ77_18275.
4. Oxaloacetate => (S)-Malate. (S)-Malate + NAD+ <=> Oxaloacetate + NADH + H+ (R00342, EC 1.1.1.37). Catalysed by malate dehydrogenase: mdh (HFZ77_08425).
5. (S)-Malate <=> Fumarate. Reaction R01082 (fumC), as in step 12 of reaction sequence 1.
6. Fumarate <=> Succinate. Reaction R02164 (HFZ77_08385, HFZ77_08375, sdhC, sdhD), as in step 11 of reaction sequence 1.
7. Succinate => Succinyl-CoA. ATP + Succinate + CoA <=> ADP + Orthophosphate + Succinyl-CoA (R00405, EC 6.2.1.5). Catalysed by succinyl-CoA synthetase alpha subunit: sucD (HFZ77_08445); succinyl-CoA synthetase beta subunit: sucC (HFZ77_08440).
8. Succinyl-CoA => 2-Oxoglutarate. Reaction R01197. No gene is listed for this step.
9. 2-Oxoglutarate => Isocitrate. Isocitrate + NADP+ <=> 2-Oxoglutarate + CO2 + NADPH + H+ (R00267, EC 1.1.1.42). Catalysed by isocitrate dehydrogenase: HFZ77_00695, HFZ77_02840.
10. Isocitrate => cis-Aconitate. Isocitrate <=> cis-Aconitate + H2O (R01900, EC 4.2.1.3). Catalysed by aconitate hydratase: acnA (HFZ77_01515).
11. cis-Aconitate => Citrate. Citrate <=> cis-Aconitate + H2O (R01325, EC 4.2.1.3). Catalysed by aconitate hydratase: acnA.
12. Citrate => (3S)-Citryl-CoA. Reaction R01322. No gene is listed for this step.
13. (3S)-Citryl-CoA => Oxaloacetate + Acetyl-CoA. Reaction R00354. No gene is listed for this step.

Further reactions:
* Acetoacetyl-CoA => Acetyl-CoA. 2 Acetyl-CoA <=> CoA + Acetoacetyl-CoA (R00238, EC 2.3.1.9). Catalysed by acetyl-CoA C-acetyltransferase: HFZ77_03380, HFZ77_05135, HFZ77_06645, HFZ77_10550, HFZ77_12540, HFZ77_16155, HFZ77_17050.
* Formate + Tetrahydrofolate => 10-Formyltetrahydrofolate. Tetrahydrofolate + Formate + ATP <=> ADP + Orthophosphate + 10-Formyltetrahydrofolate (R00943, EC 6.3.4.3). Catalysed by formate--tetrahydrofolate ligase: HFZ77_07495.
* 10-Formyltetrahydrofolate => 5,10-Methenyltetrahydrofolate. 5,10-Methenyltetrahydrofolate + H2O <=> 10-Formyltetrahydrofolate + H+ (R01655, EC 3.5.4.9). Catalysed by methylenetetrahydrofolate dehydrogenase (NADP+) / methenyltetrahydrofolate cyclohydrolase: HFZ77_01145, HFZ77_01190, folD (HFZ77_07490).
* 5,10-Methenyltetrahydrofolate => 5,10-Methylenetetrahydrofolate. 5,10-Methylenetetrahydrofolate + NADP+ <=> 5,10-Methenyltetrahydrofolate + NADPH (R01220, EC 1.5.1.5). Catalysed by methylenetetrahydrofolate dehydrogenase (NADP+) / methenyltetrahydrofolate cyclohydrolase: HFZ77_01145, HFZ77_01190, folD.
* 5,10-Methylenetetrahydrofolate => 5-Methyltetrahydrofolate. 5-Methyltetrahydrofolate + NAD+ <=> 5,10-Methylenetetrahydrofolate + NADH + H+ (R07168, EC 1.5.1.54). Catalysed by methylenetetrahydrofolate reductase (NADH): HFZ77_01195, HFZ77_01610, metF (HFZ77_18260).
* Acetyl phosphate <=> Acetate. ATP + Acetate <=> ADP + Acetyl phosphate (R00315, EC 2.7.2.1). Catalysed by acetate kinase: HFZ77_01535.
* Acetate => Acetyl-CoA. ATP + Acetate + CoA <=> AMP + Diphosphate + Acetyl-CoA (R00235, EC 6.2.1.1). Catalysed by acetyl-CoA synthetase: acs (HFZ77_01560), HFZ77_04820, acs (HFZ77_05110), acsA (HFZ77_16945).

The pathway described above: Carbon fixation pathways in prokaryotes - Thalassovita gelatinovora
KEGG pathway tgl00720
Class: Metabolism > Energy metabolism
